Fatty acid biosynthesis - Flavobacterium kingsejongi
KEGG pathway fki00061
Organism: Flavobacterium kingsejongi (Prokaryotes > Bacteria > Bacteroidota > Flavobacterium)
The steps and any description are KEGG's general ones. This genome's genes are matched to them by orthology.
Class: Metabolism > Lipid metabolism

[Fatty acid biosynthesis, elongation (module M00083, complete in this genome)]
Step 1: Acetyl-[acyl-carrier protein] + Malonyl-[acyl-carrier protein] => Acetoacetyl-[acp]. Acetyl-[acyl-carrier protein] + Malonyl-[acyl-carrier protein] <=> Acetoacetyl-[acp] + CO2 + Acyl-carrier protein (R04355, EC 2.3.1.179, 2.3.1.41). Catalysed by 3-oxoacyl-[acyl-carrier-protein] synthase I: FK004_05260, FK004_05325, FK004_15445; 3-oxoacyl-[acyl-carrier-protein] synthase II: FK004_03400, FK004_12375, FK004_05340.
Step 2: Acetoacetyl-[acp] <=> (3R)-3-Hydroxybutanoyl-[acyl-carrier protein]. (3R)-3-Hydroxybutanoyl-[acyl-carrier protein] + NADP+ <=> Acetoacetyl-[acp] + NADPH + H+ (R04533, EC 1.1.1.100). Catalysed by 3-oxoacyl-[acyl-carrier protein] reductase: FK004_05255, FK004_14090, FK004_10385, FK004_07170.
Step 3: (3R)-3-Hydroxybutanoyl-[acyl-carrier protein] <=> But-2-enoyl-[acyl-carrier protein]. (3R)-3-Hydroxybutanoyl-[acyl-carrier protein] <=> But-2-enoyl-[acyl-carrier protein] + H2O (R04428, EC 4.2.1.59). Catalysed by 3-hydroxyacyl-[acyl-carrier-protein] dehydratase: FK004_05375, FK004_15440; UDP-3-O-[3-hydroxymyristoyl] N-acetylglucosamine deacetylase / 3-hydroxyacyl-[acyl-carrier-protein] dehydratase: FK004_13520.
Step 4: But-2-enoyl-[acyl-carrier protein] <=> Butyryl-[acp]. Butyryl-[acp] + NAD+ <=> But-2-enoyl-[acyl-carrier protein] + NADH + H+ (R04429, EC 1.3.1.9). Catalysed by enoyl-[acyl-carrier protein] reductase I: FK004_15880; enoyl-[acyl-carrier protein] reductase / trans-2-enoyl-CoA reductase (NAD+): FK004_15885; enoyl-[acyl-carrier protein] reductase II: FK004_10685. Alternatively: Butyryl-[acp] + NADP+ <=> But-2-enoyl-[acyl-carrier protein] + NADPH + H+ (R04430, EC 1.3.1.10). Catalysed by enoyl-[acyl-carrier protein] reductase I: FK004_15880.
Step 5: Butyryl-[acp] + Malonyl-[acyl-carrier protein] => 3-Oxohexanoyl-[acp]. Butyryl-[acp] + Malonyl-[acyl-carrier protein] <=> 3-Oxohexanoyl-[acp] + CO2 + Acyl-carrier protein (R04952, EC 2.3.1.179, 2.3.1.41). Catalysed by 3-oxoacyl-[acyl-carrier-protein] synthase I: FK004_05260, FK004_05325, FK004_15445; 3-oxoacyl-[acyl-carrier-protein] synthase II: FK004_03400, FK004_12375, FK004_05340.
Step 6: 3-Oxohexanoyl-[acp] <=> (3R)-3-Hydroxyhexanoyl-[acyl-carrier protein]. (3R)-3-Hydroxyhexanoyl-[acyl-carrier protein] + NADP+ <=> 3-Oxohexanoyl-[acp] + NADPH + H+ (R04953, EC 1.1.1.100). Catalysed by 3-oxoacyl-[acyl-carrier protein] reductase: FK004_05255, FK004_14090, FK004_10385, FK004_07170.
Step 7: (3R)-3-Hydroxyhexanoyl-[acyl-carrier protein] <=> trans-Hex-2-enoyl-[acp]. (3R)-3-Hydroxyhexanoyl-[acyl-carrier protein] <=> trans-Hex-2-enoyl-[acp] + H2O (R04954, EC 4.2.1.59). Catalysed by 3-hydroxyacyl-[acyl-carrier-protein] dehydratase: FK004_05375, FK004_15440; UDP-3-O-[3-hydroxymyristoyl] N-acetylglucosamine deacetylase / 3-hydroxyacyl-[acyl-carrier-protein] dehydratase: FK004_13520.
Step 8: trans-Hex-2-enoyl-[acp] <=> Hexanoyl-[acp]. Hexanoyl-[acp] + NAD+ <=> trans-Hex-2-enoyl-[acp] + NADH + H+ (R04955, EC 1.3.1.9). Catalysed by enoyl-[acyl-carrier protein] reductase I: FK004_15880; enoyl-[acyl-carrier protein] reductase / trans-2-enoyl-CoA reductase (NAD+): FK004_15885; enoyl-[acyl-carrier protein] reductase II: FK004_10685. Alternatively: Hexanoyl-[acp] + NADP+ <=> trans-Hex-2-enoyl-[acp] + NADPH + H+ (R04956, EC 1.3.1.10). Catalysed by enoyl-[acyl-carrier protein] reductase I: FK004_15880.
Step 9: Hexanoyl-[acp] + Malonyl-[acyl-carrier protein] => 3-Oxooctanoyl-[acp]. Hexanoyl-[acp] + Malonyl-[acyl-carrier protein] <=> 3-Oxooctanoyl-[acp] + CO2 + Acyl-carrier protein (R04957, EC 2.3.1.179, 2.3.1.41). Catalysed by 3-oxoacyl-[acyl-carrier-protein] synthase I: FK004_05260, FK004_05325, FK004_15445; 3-oxoacyl-[acyl-carrier-protein] synthase II: FK004_03400, FK004_12375, FK004_05340.
Step 10: 3-Oxooctanoyl-[acp] <=> (3R)-3-Hydroxyoctanoyl-[acyl-carrier protein]. (3R)-3-Hydroxyoctanoyl-[acyl-carrier protein] + NADP+ <=> 3-Oxooctanoyl-[acp] + NADPH + H+ (R04536, EC 1.1.1.100). Catalysed by 3-oxoacyl-[acyl-carrier protein] reductase: FK004_05255, FK004_14090, FK004_10385, FK004_07170.
Step 11: (3R)-3-Hydroxyoctanoyl-[acyl-carrier protein] <=> trans-Oct-2-enoyl-[acp]. (3R)-3-Hydroxyoctanoyl-[acyl-carrier protein] <=> trans-Oct-2-enoyl-[acp] + H2O (R04537, EC 4.2.1.59). Catalysed by 3-hydroxyacyl-[acyl-carrier-protein] dehydratase: FK004_05375, FK004_15440; UDP-3-O-[3-hydroxymyristoyl] N-acetylglucosamine deacetylase / 3-hydroxyacyl-[acyl-carrier-protein] dehydratase: FK004_13520.
Step 12: trans-Oct-2-enoyl-[acp] <=> Octanoyl-[acp]. Octanoyl-[acp] + NAD+ <=> trans-Oct-2-enoyl-[acp] + NADH + H+ (R04958, EC 1.3.1.9). Catalysed by enoyl-[acyl-carrier protein] reductase I: FK004_15880; enoyl-[acyl-carrier protein] reductase / trans-2-enoyl-CoA reductase (NAD+): FK004_15885; enoyl-[acyl-carrier protein] reductase II: FK004_10685. Alternatively: Octanoyl-[acp] + NADP+ <=> trans-Oct-2-enoyl-[acp] + NADPH + H+ (R04959, EC 1.3.1.10). Catalysed by enoyl-[acyl-carrier protein] reductase I: FK004_15880.
Step 13: Octanoyl-[acp] + Malonyl-[acyl-carrier protein] => 3-Oxodecanoyl-[acp]. Octanoyl-[acp] + Malonyl-[acyl-carrier protein] <=> 3-Oxodecanoyl-[acp] + CO2 + Acyl-carrier protein (R04960, EC 2.3.1.179, 2.3.1.41). Catalysed by 3-oxoacyl-[acyl-carrier-protein] synthase I: FK004_05260, FK004_05325, FK004_15445; 3-oxoacyl-[acyl-carrier-protein] synthase II: FK004_03400, FK004_12375, FK004_05340.
Step 14: 3-Oxodecanoyl-[acp] <=> (3R)-3-Hydroxydecanoyl-[acyl-carrier protein]. (3R)-3-Hydroxydecanoyl-[acyl-carrier protein] + NADP+ <=> 3-Oxodecanoyl-[acp] + NADPH (R04534, EC 1.1.1.100). Catalysed by 3-oxoacyl-[acyl-carrier protein] reductase: FK004_05255, FK004_14090, FK004_10385, FK004_07170.
Step 15: (3R)-3-Hydroxydecanoyl-[acyl-carrier protein] <=> trans-Dec-2-enoyl-[acp]. (3R)-3-Hydroxydecanoyl-[acyl-carrier protein] <=> trans-Dec-2-enoyl-[acp] + H2O (R04535, EC 4.2.1.59). Catalysed by 3-hydroxyacyl-[acyl-carrier-protein] dehydratase: FK004_05375, FK004_15440; UDP-3-O-[3-hydroxymyristoyl] N-acetylglucosamine deacetylase / 3-hydroxyacyl-[acyl-carrier-protein] dehydratase: FK004_13520.
Step 16: trans-Dec-2-enoyl-[acp] <=> Decanoyl-[acp]. Decanoyl-[acp] + NAD+ <=> trans-Dec-2-enoyl-[acp] + NADH + H+ (R04961, EC 1.3.1.9). Catalysed by enoyl-[acyl-carrier protein] reductase I: FK004_15880; enoyl-[acyl-carrier protein] reductase / trans-2-enoyl-CoA reductase (NAD+): FK004_15885; enoyl-[acyl-carrier protein] reductase II: FK004_10685. Alternatively: Decanoyl-[acp] + NADP+ <=> trans-Dec-2-enoyl-[acp] + NADPH + H+ (R04962, EC 1.3.1.10). Catalysed by enoyl-[acyl-carrier protein] reductase I: FK004_15880.
Step 17: Decanoyl-[acp] + Malonyl-[acyl-carrier protein] => 3-Oxododecanoyl-[acp]. Decanoyl-[acp] + Malonyl-[acyl-carrier protein] <=> 3-Oxododecanoyl-[acp] + CO2 + Acyl-carrier protein (R04963, EC 2.3.1.179, 2.3.1.41). Catalysed by 3-oxoacyl-[acyl-carrier-protein] synthase I: FK004_05260, FK004_05325, FK004_15445; 3-oxoacyl-[acyl-carrier-protein] synthase II: FK004_03400, FK004_12375, FK004_05340.
Step 18: 3-Oxododecanoyl-[acp] <=> (3R)-3-Hydroxydodecanoyl-[acyl-carrier protein]. (3R)-3-Hydroxydodecanoyl-[acyl-carrier protein] + NADP+ <=> 3-Oxododecanoyl-[acp] + NADPH + H+ (R04964, EC 1.1.1.100). Catalysed by 3-oxoacyl-[acyl-carrier protein] reductase: FK004_05255, FK004_14090, FK004_10385, FK004_07170.
Step 19: (3R)-3-Hydroxydodecanoyl-[acyl-carrier protein] <=> trans-Dodec-2-enoyl-[acp]. (3R)-3-Hydroxydodecanoyl-[acyl-carrier protein] <=> trans-Dodec-2-enoyl-[acp] + H2O (R04965, EC 4.2.1.59). Catalysed by 3-hydroxyacyl-[acyl-carrier-protein] dehydratase: FK004_05375, FK004_15440; UDP-3-O-[3-hydroxymyristoyl] N-acetylglucosamine deacetylase / 3-hydroxyacyl-[acyl-carrier-protein] dehydratase: FK004_13520.
Step 20: trans-Dodec-2-enoyl-[acp] <=> Dodecanoyl-[acyl-carrier protein]. Dodecanoyl-[acyl-carrier protein] + NAD+ <=> trans-Dodec-2-enoyl-[acp] + NADH + H+ (R04724, EC 1.3.1.9). Catalysed by enoyl-[acyl-carrier protein] reductase I: FK004_15880; enoyl-[acyl-carrier protein] reductase / trans-2-enoyl-CoA reductase (NAD+): FK004_15885; enoyl-[acyl-carrier protein] reductase II: FK004_10685. Alternatively: Dodecanoyl-[acyl-carrier protein] + NADP+ <=> trans-Dodec-2-enoyl-[acp] + NADPH + H+ (R04725, EC 1.3.1.10). Catalysed by enoyl-[acyl-carrier protein] reductase I: FK004_15880.
Step 21: Dodecanoyl-[acyl-carrier protein] + Malonyl-[acyl-carrier protein] => 3-Oxotetradecanoyl-[acp]. Dodecanoyl-[acyl-carrier protein] + Malonyl-[acyl-carrier protein] <=> 3-Oxotetradecanoyl-[acp] + CO2 + Acyl-carrier protein (R04726, EC 2.3.1.179, 2.3.1.41). Catalysed by 3-oxoacyl-[acyl-carrier-protein] synthase I: FK004_05260, FK004_05325, FK004_15445; 3-oxoacyl-[acyl-carrier-protein] synthase II: FK004_03400, FK004_12375, FK004_05340.
Step 22: 3-Oxotetradecanoyl-[acp] <=> (3R)-3-Hydroxytetradecanoyl-[acyl-carrier protein]. (3R)-3-Hydroxytetradecanoyl-[acyl-carrier protein] + NADP+ <=> 3-Oxotetradecanoyl-[acp] + NADPH + H+ (R04566, EC 1.1.1.100). Catalysed by 3-oxoacyl-[acyl-carrier protein] reductase: FK004_05255, FK004_14090, FK004_10385, FK004_07170.
Step 23: (3R)-3-Hydroxytetradecanoyl-[acyl-carrier protein] <=> trans-Tetradec-2-enoyl-[acp]. (3R)-3-Hydroxytetradecanoyl-[acyl-carrier protein] <=> trans-Tetradec-2-enoyl-[acp] + H2O (R04568, EC 4.2.1.59). Catalysed by 3-hydroxyacyl-[acyl-carrier-protein] dehydratase: FK004_05375, FK004_15440; UDP-3-O-[3-hydroxymyristoyl] N-acetylglucosamine deacetylase / 3-hydroxyacyl-[acyl-carrier-protein] dehydratase: FK004_13520.
Step 24: trans-Tetradec-2-enoyl-[acp] <=> Tetradecanoyl-[acp]. Tetradecanoyl-[acp] + NAD+ <=> trans-Tetradec-2-enoyl-[acp] + NADH + H+ (R04966, EC 1.3.1.9). Catalysed by enoyl-[acyl-carrier protein] reductase I: FK004_15880; enoyl-[acyl-carrier protein] reductase / trans-2-enoyl-CoA reductase (NAD+): FK004_15885; enoyl-[acyl-carrier protein] reductase II: FK004_10685. Alternatively: Tetradecanoyl-[acp] + NADP+ <=> trans-Tetradec-2-enoyl-[acp] + NADPH + H+ (R04967, EC 1.3.1.10). Catalysed by enoyl-[acyl-carrier protein] reductase I: FK004_15880.
Step 25: Tetradecanoyl-[acp] + Malonyl-[acyl-carrier protein] => 3-Oxohexadecanoyl-[acp]. Tetradecanoyl-[acp] + Malonyl-[acyl-carrier protein] <=> 3-Oxohexadecanoyl-[acp] + CO2 + Acyl-carrier protein (R04968, EC 2.3.1.179, 2.3.1.41). Catalysed by 3-oxoacyl-[acyl-carrier-protein] synthase I: FK004_05260, FK004_05325, FK004_15445; 3-oxoacyl-[acyl-carrier-protein] synthase II: FK004_03400, FK004_12375, FK004_05340.
Step 26: 3-Oxohexadecanoyl-[acp] <=> (3R)-3-Hydroxypalmitoyl-[acyl-carrier protein]. (3R)-3-Hydroxypalmitoyl-[acyl-carrier protein] + NADP+ <=> 3-Oxohexadecanoyl-[acp] + NADPH + H+ (R04543, EC 1.1.1.100). Catalysed by 3-oxoacyl-[acyl-carrier protein] reductase: FK004_05255, FK004_14090, FK004_10385, FK004_07170.
Step 27: (3R)-3-Hydroxypalmitoyl-[acyl-carrier protein] <=> trans-Hexadec-2-enoyl-[acp]. (3R)-3-Hydroxypalmitoyl-[acyl-carrier protein] <=> trans-Hexadec-2-enoyl-[acp] + H2O (R04544, EC 4.2.1.59). Catalysed by 3-hydroxyacyl-[acyl-carrier-protein] dehydratase: FK004_05375, FK004_15440; UDP-3-O-[3-hydroxymyristoyl] N-acetylglucosamine deacetylase / 3-hydroxyacyl-[acyl-carrier-protein] dehydratase: FK004_13520.
Step 28: trans-Hexadec-2-enoyl-[acp] <=> Hexadecanoyl-[acp]. Hexadecanoyl-[acp] + NAD+ <=> trans-Hexadec-2-enoyl-[acp] + NADH + H+ (R04969, EC 1.3.1.9). Catalysed by enoyl-[acyl-carrier protein] reductase I: FK004_15880; enoyl-[acyl-carrier protein] reductase / trans-2-enoyl-CoA reductase (NAD+): FK004_15885; enoyl-[acyl-carrier protein] reductase II: FK004_10685. Alternatively: Hexadecanoyl-[acp] + NADP+ <=> trans-Hexadec-2-enoyl-[acp] + NADPH + H+ (R04970, EC 1.3.1.10). Catalysed by enoyl-[acyl-carrier protein] reductase I: FK004_15880.

[Fatty acid biosynthesis, initiation (module M00082, complete in this genome)]
Step 1: Acetyl-CoA <=> Malonyl-CoA. ATP + Acetyl-CoA + HCO3- <=> ADP + Orthophosphate + Malonyl-CoA (R00742, EC 6.4.1.2). Catalysed by acetyl-CoA carboxylase, biotin carboxylase subunit: FK004_02750; acetyl-CoA carboxylase carboxyl transferase subunit alpha: FK004_18575; acetyl-CoA carboxylase carboxyl transferase subunit beta: FK004_07765; acetyl-CoA carboxylase biotin carboxyl carrier protein: FK004_02755.
Step 2: Malonyl-CoA => Malonyl-[acyl-carrier protein]. Malonyl-CoA + Acyl-carrier protein <=> CoA + Malonyl-[acyl-carrier protein] (R01626, EC 2.3.1.39). Catalysed by [acyl-carrier-protein] S-malonyltransferase: FK004_01425.
Step 3: From the substrate of step 1: Acetyl-CoA => Acetyl-[acyl-carrier protein]. Reaction R01624. No gene is listed for this step.
Step 4: Acetyl-[acyl-carrier protein] + Malonyl-[acyl-carrier protein] => Acetoacetyl-[acp]. Reaction R04355 (FK004_05260, FK004_05325, FK004_15445, FK004_03400, FK004_12375, FK004_05340), as in step 1 of module M00083.
- Alternative to steps 3-4: Acetyl-CoA + Malonyl-[acyl-carrier protein] => Acetoacetyl-[acp]. Acetyl-CoA + Malonyl-[acyl-carrier protein] <=> Acetoacetyl-[acp] + CoA + CO2 (R10707, EC 2.3.1.180). Catalysed by 3-oxoacyl-[acyl-carrier-protein] synthase III: FK004_02760, FK004_05285, FK004_08265, FK004_17255, FK004_09435.

[Further reactions]
- Hexadecanoic acid => Palmitoyl-CoA. ATP + Hexadecanoic acid + CoA <=> AMP + Palmitoyl-CoA + Diphosphate (R01280, EC 6.2.1.3). Catalysed by long-chain-fatty-acid---CoA ligase: FK004_18200.
- Acyl-[acyl-carrier protein] + Malonyl-[acyl-carrier protein] => 3-Oxoacyl-[acyl-carrier protein]. Acyl-[acyl-carrier protein] + Malonyl-[acyl-carrier protein] <=> 3-Oxoacyl-[acyl-carrier protein] + CO2 + Acyl-carrier protein (R02768, EC 2.3.1.179, 2.3.1.41). Catalysed by 3-oxoacyl-[acyl-carrier-protein] synthase I: FK004_05260, FK004_05325, FK004_15445; 3-oxoacyl-[acyl-carrier-protein] synthase II: FK004_03400, FK004_12375, FK004_05340.
- 3-Oxoacyl-[acyl-carrier protein] <=> (3R)-3-Hydroxyacyl-[acyl-carrier protein]. (3R)-3-Hydroxyacyl-[acyl-carrier protein] + NADP+ <=> 3-Oxoacyl-[acyl-carrier protein] + NADPH + H+ (R02767, EC 1.1.1.100). Catalysed by 3-oxoacyl-[acyl-carrier protein] reductase: FK004_05255, FK004_14090, FK004_10385, FK004_07170.
- (3R)-3-Hydroxyacyl-[acyl-carrier protein] <=> trans-2,3-Dehydroacyl-[acyl-carrier protein]. (3R)-3-Hydroxyacyl-[acyl-carrier protein] <=> trans-2,3-Dehydroacyl-[acyl-carrier protein] + H2O (R10208, EC 4.2.1.59). Catalysed by 3-hydroxyacyl-[acyl-carrier-protein] dehydratase: FK004_05375, FK004_15440; UDP-3-O-[3-hydroxymyristoyl] N-acetylglucosamine deacetylase / 3-hydroxyacyl-[acyl-carrier-protein] dehydratase: FK004_13520.
- trans-2,3-Dehydroacyl-[acyl-carrier protein] <=> Acyl-[acyl-carrier protein]. Acyl-[acyl-carrier protein] + NAD+ <=> trans-2,3-Dehydroacyl-[acyl-carrier protein] + NADH + H+ (R01403, EC 1.3.1.9). Catalysed by enoyl-[acyl-carrier protein] reductase I: FK004_15880; enoyl-[acyl-carrier protein] reductase / trans-2-enoyl-CoA reductase (NAD+): FK004_15885; enoyl-[acyl-carrier protein] reductase II: FK004_10685.
- trans-2,3-Dehydroacyl-[acyl-carrier protein] <=> Acyl-[acyl-carrier protein]. Acyl-[acyl-carrier protein] + NADP+ <=> trans-2,3-Dehydroacyl-[acyl-carrier protein] + NADPH + H+ (R01404, EC 1.3.1.10). Catalysed by enoyl-[acyl-carrier protein] reductase I: FK004_15880.
- Hexadecanoyl-[acp] + Malonyl-[acyl-carrier protein] => 3-Oxostearoyl-[acp]. Hexadecanoyl-[acp] + Malonyl-[acyl-carrier protein] <=> 3-Oxostearoyl-[acp] + Acyl-carrier protein + CO2 (R07762, EC 2.3.1.179, 2.3.1.41). Catalysed by 3-oxoacyl-[acyl-carrier-protein] synthase I: FK004_05260, FK004_05325, FK004_15445; 3-oxoacyl-[acyl-carrier-protein] synthase II: FK004_03400, FK004_12375, FK004_05340.
- 3-Oxostearoyl-[acp] <=> (3R)-3-Hydroxyoctadecanoyl-[acyl-carrier protein]. 3-Oxostearoyl-[acp] + NADPH + H+ <=> (3R)-3-Hydroxyoctadecanoyl-[acyl-carrier protein] + NADP+ (R07763, EC 1.1.1.100). Catalysed by 3-oxoacyl-[acyl-carrier protein] reductase: FK004_05255, FK004_14090, FK004_10385, FK004_07170.
- (3R)-3-Hydroxyoctadecanoyl-[acyl-carrier protein] <=> (2E)-Octadecenoyl-[acp]. (3R)-3-Hydroxyoctadecanoyl-[acyl-carrier protein] <=> (2E)-Octadecenoyl-[acp] + H2O (R07764, EC 2.3.1.-, 4.2.1.-). Catalysed by 3-hydroxyacyl-[acyl-carrier-protein] dehydratase: FK004_05375, FK004_15440.
- (2E)-Octadecenoyl-[acp] <=> Octadecanoyl-[acyl-carrier protein]. (2E)-Octadecenoyl-[acp] + NADH + H+ <=> Octadecanoyl-[acyl-carrier protein] + NAD+ (R07765, EC 1.3.1.9). Catalysed by enoyl-[acyl-carrier protein] reductase I: FK004_15880; enoyl-[acyl-carrier protein] reductase II: FK004_10685.
- Octadecanoyl-[acyl-carrier protein] => Oleoyl-[acyl-carrier protein]. Octadecanoyl-[acyl-carrier protein] + 2 Reduced ferredoxin + Oxygen + 2 H+ <=> Oleoyl-[acyl-carrier protein] + 2 Oxidized ferredoxin + 2 H2O (R03370, EC 1.14.19.2). Catalysed by acyl-[acyl-carrier protein] desaturase: FK004_05035.
- Hexadecanoyl-[acp] => Hexadecenoyl-[acyl-carrier protein]. Hexadecanoyl-[acp] + 2 Reduced ferredoxin + Oxygen + 2 H+ <=> Hexadecenoyl-[acyl-carrier protein] + 2 Oxidized ferredoxin + 2 H2O (R08161, EC 1.14.19.2). Catalysed by acyl-[acyl-carrier protein] desaturase: FK004_05035.
- Long-chain fatty acid => Long-chain acyl-CoA. ATP + Long-chain fatty acid + CoA <=> AMP + Diphosphate + Long-chain acyl-CoA (R00390, EC 6.2.1.3). Catalysed by long-chain-fatty-acid---CoA ligase: FK004_18200.

[Other genes on the map]
- FK004_03395: acyl carrier protein [K02078]
- FK004_05265: acyl carrier protein [K02078]
- FK004_05335: acyl carrier protein [K02078]
- FK004_15450: acyl carrier protein [K02078]

[Modules complete in this genome]
- beta-Oxidation, acyl-CoA synthesis (M00086)
- Fatty acid biosynthesis, initiation (M00082)
- Fatty acid biosynthesis, elongation (M00083)
